Organism: Rahnella aquatilis CIP 78.65 = ATCC 33071. Proteins placed by automatic annotation (unreviewed entries).

Sub-pathway: pyridoxal 5'-phosphate from pyridoxal
Step 1 of 1: pyridoxal kinase (EC 2.7.1.35). Genes: pdxY (Rahaq2_2797, H2ISI2)
  pyridoxal + ATP = pyridoxal 5'-phosphate + ADP + H(+) [RHEA:10224]

Sub-pathway: pyridoxal 5'-phosphate from pyridoxine 5'-phosphate
Step 1 of 1: pyridoxal 5'-phosphate synthase (EC 1.4.3.5). Genes: pdxH (Rahaq2_2799, H2ISI4)
  pyridoxine 5'-phosphate + O2 = pyridoxal 5'-phosphate + H2O2 [RHEA:15149]
  pyridoxamine 5'-phosphate + O2 + H2O = pyridoxal 5'-phosphate + H2O2 + NH4(+) [RHEA:15817]

Pathway: pyridoxal 5'-phosphate salvage (cofactor metabolism) in Rahnella aquatilis CIP 78.65 = ATCC 33071.
